Organism: Manihot esculenta
Source: MapMan bin assignment (MapMan store resource 540)

Genes assigned to this bin (3):
- LOC110619942 (calreticulin)
- LOC110626833 (calreticulin-3)
- LOC110629103 (calreticulin-3)

MapMan bin: Protein homeostasis > protein quality control > ER Quality Control (ERQC) machinery > calnexin/calreticulin chaperone system > CNX-CRT cycle > ER luminal lectin chaperone (CRT)
Identifier: 19.1.1.1.1.2
Parent bin: Protein homeostasis > protein quality control > ER Quality Control (ERQC) machinery > calnexin/calreticulin chaperone system > CNX-CRT cycle
